Carbon fixation pathways in prokaryotes - Sulfitobacter indolifex
KEGG pathway sinl00720
Organism: Sulfitobacter indolifex (Prokaryotes > Bacteria > Alphaproteobacteria > Sulfitobacter)
Projected from a reference pathway through KEGG orthologs, so not all of it need apply to this organism.
Class: Metabolism > Energy metabolism

## Reductive citrate cycle (Arnon-Buchanan cycle) (module M00173, partly present)
1) Acetyl-CoA => Pyruvate. Reaction R01196 or R10866. No gene is listed for this step.
2) Pyruvate => Phosphoenolpyruvate. ATP + Pyruvate + Orthophosphate <=> AMP + Phosphoenolpyruvate + Diphosphate (R00206, EC 2.7.9.1). Catalysed by pyruvate, orthophosphate dikinase: ppdK (DSM14862_01064).
3) Phosphoenolpyruvate => Oxaloacetate. Reaction R00345. No gene is listed for this step.
  Alternative to steps 2-3: Pyruvate => Oxaloacetate. ATP + Pyruvate + HCO3- <=> ADP + Orthophosphate + Oxaloacetate (R00344, EC 6.4.1.1). Catalysed by pyruvate carboxylase: cfiB (DSM14862_01081).
4) Oxaloacetate => (S)-Malate. (S)-Malate + NAD+ <=> Oxaloacetate + NADH + H+ (R00342, EC 1.1.1.37). Catalysed by malate dehydrogenase: mdh_2 (DSM14862_02483).
5) (S)-Malate <=> Fumarate. (S)-Malate <=> Fumarate + H2O (R01082, EC 4.2.1.2). Catalysed by fumarate hydratase, class II: fumC (DSM14862_01571).
6) Fumarate <=> Succinate. Quinone + Succinate <=> Hydroquinone + Fumarate (R02164, EC 1.3.5.1). Catalysed by succinate dehydrogenase flavoprotein subunit: sdhA (DSM14862_02480); succinate dehydrogenase iron-sulfur subunit: sdhB (DSM14862_02478); succinate dehydrogenase cytochrome b subunit: sdhC (DSM14862_02482); succinate dehydrogenase membrane anchor subunit: DSM14862_02481.
7) Succinate => Succinyl-CoA. ATP + Succinate + CoA <=> ADP + Orthophosphate + Succinyl-CoA (R00405, EC 6.2.1.5). Catalysed by succinyl-CoA synthetase alpha subunit: sucD (DSM14862_02494); succinyl-CoA synthetase beta subunit: sucC (DSM14862_02490).
8) Succinyl-CoA => 2-Oxoglutarate. Reaction R01197. No gene is listed for this step.
9) 2-Oxoglutarate => Isocitrate. Isocitrate + NADP+ <=> 2-Oxoglutarate + CO2 + NADPH + H+ (R00267, EC 1.1.1.42). Catalysed by isocitrate dehydrogenase: icd_1 (DSM14862_00010), icd_2 (DSM14862_01449).
10) Isocitrate => cis-Aconitate. Isocitrate <=> cis-Aconitate + H2O (R01900, EC 4.2.1.3). Catalysed by aconitate hydratase A / 2-methylisocitrate dehydratase: acnA (DSM14862_02015).
11) cis-Aconitate => Citrate. Citrate <=> cis-Aconitate + H2O (R01325, EC 4.2.1.3). Catalysed by aconitate hydratase A / 2-methylisocitrate dehydratase: acnA.
12) Citrate => (3S)-Citryl-CoA. Reaction R01322. No gene is listed for this step.
13) (3S)-Citryl-CoA => Oxaloacetate + Acetyl-CoA. Reaction R00354. No gene is listed for this step.

## Further reactions
  Acetyl-CoA => Malonyl-CoA. ATP + Acetyl-CoA + HCO3- <=> ADP + Orthophosphate + Malonyl-CoA (R00742, EC 6.4.1.2). Catalysed by acetyl-CoA carboxylase, biotin carboxylase subunit: accC (DSM14862_01870); acetyl-CoA carboxylase carboxyl transferase subunit alpha: accA (DSM14862_03057); acetyl-CoA carboxylase carboxyl transferase subunit beta: accD (DSM14862_03131); acetyl-CoA carboxylase biotin carboxyl carrier protein: accB (DSM14862_01869).
  (S)-Methylmalonyl-CoA => (R)-Methylmalonyl-CoA. (R)-Methylmalonyl-CoA <=> (S)-Methylmalonyl-CoA (R02765, EC 5.1.99.1). Catalysed by methylmalonyl-CoA/ethylmalonyl-CoA epimerase: DSM14862_02925.
  (R)-Methylmalonyl-CoA <=> Succinyl-CoA (R00833, EC 5.4.99.2). Catalysed by methylmalonyl-CoA mutase: scpA_1 (DSM14862_00932).
  L-Malyl-CoA <=> Acetyl-CoA + Glyoxylate (R00473, EC 4.1.3.24). Catalysed by malyl-CoA/(S)-citramalyl-CoA lyase: mcl1 (DSM14862_03056).
  Propanoyl-CoA => L-erythro-3-Methylmalyl-CoA. Propanoyl-CoA + Glyoxylate <=> L-erythro-3-Methylmalyl-CoA (R00934, EC 4.1.3.24). Catalysed by malyl-CoA/(S)-citramalyl-CoA lyase: mcl1.
  L-erythro-3-Methylmalyl-CoA => 2-Methylfumaryl-CoA. L-erythro-3-Methylmalyl-CoA <=> 2-Methylfumaryl-CoA + H2O (R05076, EC 4.2.1.148). Catalysed by 2-methylfumaryl-CoA hydratase: mch (DSM14862_02489).
  (3S)-Citramalyl-CoA <=> Acetyl-CoA + Pyruvate (R00237, EC 4.1.3.25). Catalysed by malyl-CoA/(S)-citramalyl-CoA lyase: mcl1.
  Acetoacetyl-CoA => Acetyl-CoA. 2 Acetyl-CoA <=> CoA + Acetoacetyl-CoA (R00238, EC 2.3.1.9). Catalysed by acetyl-CoA C-acetyltransferase: thlA (DSM14862_00418), DSM14862_00579, phaA (DSM14862_00649), fadA_1 (DSM14862_00739), DSM14862_03028, bktB (DSM14862_03248), pcaF_2 (DSM14862_03347), pcaF_3 (DSM14862_03760).
  Formate + Tetrahydrofolate => 10-Formyltetrahydrofolate. Tetrahydrofolate + Formate + ATP <=> ADP + Orthophosphate + 10-Formyltetrahydrofolate (R00943, EC 6.3.4.3). Catalysed by formate--tetrahydrofolate ligase: fhs (DSM14862_00795).
  10-Formyltetrahydrofolate => 5,10-Methenyltetrahydrofolate. 5,10-Methenyltetrahydrofolate + H2O <=> 10-Formyltetrahydrofolate + H+ (R01655, EC 3.5.4.9). Catalysed by methylenetetrahydrofolate dehydrogenase (NADP+) / methenyltetrahydrofolate cyclohydrolase: folD (DSM14862_00796).
  5,10-Methenyltetrahydrofolate => 5,10-Methylenetetrahydrofolate. 5,10-Methylenetetrahydrofolate + NADP+ <=> 5,10-Methenyltetrahydrofolate + NADPH (R01220, EC 1.5.1.5). Catalysed by methylenetetrahydrofolate dehydrogenase (NADP+) / methenyltetrahydrofolate cyclohydrolase: folD.
  5,10-Methylenetetrahydrofolate => 5-Methyltetrahydrofolate. 5-Methyltetrahydrofolate + NAD+ <=> 5,10-Methylenetetrahydrofolate + NADH + H+ (R07168, EC 1.5.1.54). Catalysed by methylenetetrahydrofolate reductase (NADH): DSM14862_01464, metF (DSM14862_02165).
  Acetyl phosphate <=> Acetate. ATP + Acetate <=> ADP + Acetyl phosphate (R00315, EC 2.7.2.1). Catalysed by acetate kinase: ackA (DSM14862_03108).
  Acetate => Acetyl-CoA. ATP + Acetate + CoA <=> AMP + Diphosphate + Acetyl-CoA (R00235, EC 6.2.1.1). Catalysed by acetyl-CoA synthetase: acsA_2 (DSM14862_01159), acsA_3 (DSM14862_02102).
